A KEGG organism pathway
Organism: Chitinophaga sp. MD30 (Prokaryotes > Bacteria > Bacteroidota > Chitinophaga)
Derived from the reference map by orthology, which does not show that the pathway is active here.

[Reaction sequence 1]
1. 5-Phospho-alpha-D-ribose 1-diphosphate <=> 1-(5-Phospho-D-ribosyl)-ATP. 1-(5-Phospho-D-ribosyl)-ATP + Diphosphate <=> ATP + 5-Phospho-alpha-D-ribose 1-diphosphate (R01071, EC 2.4.2.17). Catalysed by ATP phosphoribosyltransferase: CK934_10850.
2. 1-(5-Phospho-D-ribosyl)-ATP => Phosphoribosyl-AMP. 1-(5-Phospho-D-ribosyl)-ATP + H2O <=> Phosphoribosyl-AMP + Diphosphate (R04035, EC 3.6.1.31). Catalysed by phosphoribosyl-AMP cyclohydrolase / phosphoribosyl-ATP pyrophosphohydrolase: CK934_10920.
3. Phosphoribosyl-AMP => 5-(5-Phospho-D-ribosylaminoformimino)-1-(5-phosphoribosyl)-imidazole-4-carboxamide. Phosphoribosyl-AMP + H2O <=> 5-(5-Phospho-D-ribosylaminoformimino)-1-(5-phosphoribosyl)-imidazole-4-carboxamide (R04037, EC 3.5.4.19). Catalysed by phosphoribosyl-AMP cyclohydrolase / phosphoribosyl-ATP pyrophosphohydrolase: CK934_10920.
4. 5-(5-Phospho-D-ribosylaminoformimino)-1-(5-phosphoribosyl)-imidazole-4-carboxamide <=> N-(5'-Phospho-D-1'-ribulosylformimino)-5-amino-1-(5''-phospho-D-ribosyl)-4-imidazolecarboxamide (R04640, EC 5.3.1.16). Catalysed by phosphoribosylformimino-5-aminoimidazole carboxamide ribotide isomerase: hisA (CK934_10910).
5. N-(5'-Phospho-D-1'-ribulosylformimino)-5-amino-1-(5''-phospho-D-ribosyl)-4-imidazolecarboxamide => D-erythro-1-(Imidazol-4-yl)glycerol 3-phosphate. N-(5'-Phospho-D-1'-ribulosylformimino)-5-amino-1-(5''-phospho-D-ribosyl)-4-imidazolecarboxamide + L-Glutamine <=> D-erythro-1-(Imidazol-4-yl)glycerol 3-phosphate + 1-(5'-Phosphoribosyl)-5-amino-4-imidazolecarboxamide + L-Glutamate (R04558, EC 4.3.2.10). Catalysed by imidazole glycerol-phosphate synthase subunit HisF: CK934_10915; imidazole glycerol-phosphate synthase subunit HisH: hisH (CK934_10905).
6. D-erythro-1-(Imidazol-4-yl)glycerol 3-phosphate => 3-(Imidazol-4-yl)-2-oxopropyl phosphate. D-erythro-1-(Imidazol-4-yl)glycerol 3-phosphate <=> 3-(Imidazol-4-yl)-2-oxopropyl phosphate + H2O (R03457, EC 4.2.1.19). Catalysed by imidazoleglycerol-phosphate dehydratase / histidinol-phosphatase: CK934_10865.
7. 3-(Imidazol-4-yl)-2-oxopropyl phosphate <=> L-Histidinol phosphate. L-Histidinol phosphate + 2-Oxoglutarate <=> 3-(Imidazol-4-yl)-2-oxopropyl phosphate + L-Glutamate (R03243, EC 2.6.1.9). Catalysed by histidinol-phosphate aminotransferase: hisC (CK934_10860).
8. L-Histidinol phosphate => L-Histidinol. L-Histidinol phosphate + H2O <=> L-Histidinol + Orthophosphate (R03013, EC 3.1.3.15). Catalysed by imidazoleglycerol-phosphate dehydratase / histidinol-phosphatase: CK934_10865.
9. L-Histidinol => L-Histidinal. L-Histidinol + NAD+ <=> L-Histidinal + NADH + H+ (R03012, EC 1.1.1.23). Catalysed by histidinol dehydrogenase: hisD (CK934_10855).
10. L-Histidinal => L-Histidine. L-Histidinal + H2O + NAD+ <=> L-Histidine + NADH + H+ (R01163, EC 1.1.1.23). Catalysed by histidinol dehydrogenase: hisD.

[Reaction sequence 2 (genes listed for only part of it)]
1. L-Histidine => Urocanate. L-Histidine <=> Urocanate + Ammonia (R01168, EC 4.3.1.3). Catalysed by histidine ammonia-lyase: hutH (CK934_12050).
2. Urocanate => 4-Imidazolone-5-propanoate. 4-Imidazolone-5-propanoate <=> Urocanate + H2O (R02914, EC 4.2.1.49). Catalysed by urocanate hydratase: hutU (CK934_12055).
3. 4-Imidazolone-5-propanoate => N-Formimino-L-glutamate. 4-Imidazolone-5-propanoate + H2O <=> N-Formimino-L-glutamate (R02288, EC 3.5.2.7). Catalysed by imidazolonepropionase: hutI (CK934_12060).
4. N-Formimino-L-glutamate => N-Formyl-L-glutamate. Reaction R02286. No gene is listed for this step.
5. N-Formyl-L-glutamate => L-Glutamate. Reaction R00525. No gene is listed for this step.
- Alternative to steps 4-5: N-Formimino-L-glutamate => L-Glutamate. N-Formimino-L-glutamate + H2O <=> L-Glutamate + Formamide (R02285, EC 3.5.3.8). Catalysed by formiminoglutamase: hutG (CK934_12065).

[Further reactions]
- Imidazole-4-acetaldehyde => Imidazole-4-acetate. Imidazole-4-acetaldehyde + NAD+ + H2O <=> Imidazole-4-acetate + NADH + H+ (R04065, EC 1.2.1.3). Catalysed by aldehyde dehydrogenase (NAD+): CK934_01045, CK934_03185.
- L-Histidine => Histamine. L-Histidine <=> Histamine + CO2 (R01167, EC 4.1.1.22). Catalysed by histidine decarboxylase: CK934_17480.

Name of this pathway: Histidine metabolism - Chitinophaga sp. MD30
KEGG pathway chim00340
Class: Metabolism > Amino acid metabolism

[Modules complete in this genome]
- Histidine biosynthesis, PRPP => histidine (M00026)
- Histidine degradation, histidine => N-formiminoglutamate => glutamate (M00045)
